Organism: Solanum melongena
Source: PlantRegMap (part 1 of 2)
Method: promoter scan with the factor's binding motif, no further support

Genes with the motif in their promoter (1274):
Sme2.5_00001.1_g00003.1, Sme2.5_00001.1_g00007.1, Sme2.5_00002.1_g00039.1, Sme2.5_00003.1_g00027.1, Sme2.5_00007.1_g00001.1, Sme2.5_00008.1_g00014.1, Sme2.5_00010.1_g00025.1, Sme2.5_00011.1_g00017.1, Sme2.5_00012.1_g00031.1, Sme2.5_00013.1_g00009.1, Sme2.5_00015.1_g00031.1, Sme2.5_00017.1_g00044.1, Sme2.5_00018.1_g00007.1, Sme2.5_00025.1_g00021.1, Sme2.5_00026.1_g00016.1, Sme2.5_00028.1_g00008.1, Sme2.5_00028.1_g00020.1, Sme2.5_00029.1_g00003.1, Sme2.5_00029.1_g00007.1, Sme2.5_00029.1_g00021.1, Sme2.5_00030.1_g00002.1, Sme2.5_00033.1_g00002.1, Sme2.5_00035.1_g00024.1, Sme2.5_00036.1_g00030.1, Sme2.5_00039.1_g00003.1,
Sme2.5_00039.1_g00015.1, Sme2.5_00040.1_g00015.1, Sme2.5_00040.1_g00016.1, Sme2.5_00041.1_g00016.1, Sme2.5_00043.1_g00010.1, Sme2.5_00043.1_g00012.1, Sme2.5_00043.1_g00026.1, Sme2.5_00043.1_g00027.1, Sme2.5_00044.1_g00009.1, Sme2.5_00046.1_g00007.1, Sme2.5_00047.1_g00008.1, Sme2.5_00047.1_g00010.1, Sme2.5_00048.1_g00030.1, Sme2.5_00050.1_g00004.1, Sme2.5_00057.1_g00033.1, Sme2.5_00058.1_g00019.1, Sme2.5_00059.1_g00012.1, Sme2.5_00059.1_g00013.1, Sme2.5_00060.1_g00002.1, Sme2.5_00063.1_g00005.1, Sme2.5_00068.1_g00030.1, Sme2.5_00070.1_g00010.1, Sme2.5_00073.1_g00010.1, Sme2.5_00082.1_g00027.1, Sme2.5_00083.1_g00019.1,
Sme2.5_00085.1_g00045.1, Sme2.5_00089.1_g00007.1, Sme2.5_00089.1_g00016.1, Sme2.5_00089.1_g00019.1, Sme2.5_00090.1_g00010.1, Sme2.5_00094.1_g00003.1, Sme2.5_00096.1_g00012.1, Sme2.5_00097.1_g00022.1, Sme2.5_00108.1_g00008.1, Sme2.5_00108.1_g00010.1, Sme2.5_00109.1_g00008.1, Sme2.5_00113.1_g00021.1, Sme2.5_00114.1_g00010.1, Sme2.5_00119.1_g00019.1, Sme2.5_00126.1_g00017.1, Sme2.5_00127.1_g00009.1, Sme2.5_00128.1_g00018.1, Sme2.5_00133.1_g00007.1, Sme2.5_00135.1_g00016.1, Sme2.5_00136.1_g00021.1, Sme2.5_00137.1_g00021.1, Sme2.5_00138.1_g00005.1, Sme2.5_00140.1_g00010.1, Sme2.5_00143.1_g00012.1, Sme2.5_00146.1_g00004.1,
Sme2.5_00148.1_g00015.1, Sme2.5_00148.1_g00016.1, Sme2.5_00149.1_g00007.1, Sme2.5_00157.1_g00014.1, Sme2.5_00162.1_g00005.1, Sme2.5_00162.1_g00006.1, Sme2.5_00170.1_g00007.1, Sme2.5_00171.1_g00014.1, Sme2.5_00177.1_g00008.1, Sme2.5_00177.1_g00011.1, Sme2.5_00179.1_g00026.1, Sme2.5_00183.1_g00010.1, Sme2.5_00186.1_g00012.1, Sme2.5_00192.1_g00016.1, Sme2.5_00193.1_g00003.1, Sme2.5_00194.1_g00003.1, Sme2.5_00194.1_g00015.1, Sme2.5_00204.1_g00017.1, Sme2.5_00207.1_g00006.1, Sme2.5_00208.1_g00003.1, Sme2.5_00210.1_g00012.1, Sme2.5_00211.1_g00011.1, Sme2.5_00211.1_g00012.1, Sme2.5_00212.1_g00017.1, Sme2.5_00216.1_g00005.1,
Sme2.5_00216.1_g00007.1, Sme2.5_00216.1_g00010.1, Sme2.5_00216.1_g00015.1, Sme2.5_00220.1_g00004.1, Sme2.5_00220.1_g00005.1, Sme2.5_00222.1_g00022.1, Sme2.5_00225.1_g00026.1, Sme2.5_00227.1_g00003.1, Sme2.5_00231.1_g00013.1, Sme2.5_00232.1_g00016.1, Sme2.5_00233.1_g00002.1, Sme2.5_00236.1_g00009.1, Sme2.5_00236.1_g00015.1, Sme2.5_00237.1_g00006.1, Sme2.5_00239.1_g00025.1, Sme2.5_00241.1_g00006.1, Sme2.5_00246.1_g00011.1, Sme2.5_00256.1_g00010.1, Sme2.5_00257.1_g00009.1, Sme2.5_00258.1_g00002.1, Sme2.5_00258.1_g00003.1, Sme2.5_00258.1_g00015.1, Sme2.5_00259.1_g00007.1, Sme2.5_00262.1_g00008.1, Sme2.5_00274.1_g00009.1,
Sme2.5_00281.1_g00007.1, Sme2.5_00282.1_g00001.1, Sme2.5_00283.1_g00004.1, Sme2.5_00289.1_g00015.1, Sme2.5_00293.1_g00004.1, Sme2.5_00303.1_g00001.1, Sme2.5_00311.1_g00001.1, Sme2.5_00311.1_g00012.1, Sme2.5_00316.1_g00002.1, Sme2.5_00319.1_g00008.1, Sme2.5_00320.1_g00011.1, Sme2.5_00324.1_g00011.1, Sme2.5_00326.1_g00014.1, Sme2.5_00328.1_g00002.1, Sme2.5_00328.1_g00025.1, Sme2.5_00330.1_g00016.1, Sme2.5_00333.1_g00008.1, Sme2.5_00335.1_g00003.1, Sme2.5_00341.1_g00013.1, Sme2.5_00345.1_g00014.1, Sme2.5_00346.1_g00013.1, Sme2.5_00348.1_g00013.1, Sme2.5_00348.1_g00014.1, Sme2.5_00350.1_g00006.1, Sme2.5_00351.1_g00007.1,
Sme2.5_00353.1_g00014.1, Sme2.5_00356.1_g00005.1, Sme2.5_00365.1_g00002.1, Sme2.5_00365.1_g00003.1, Sme2.5_00367.1_g00004.1, Sme2.5_00370.1_g00004.1, Sme2.5_00370.1_g00015.1, Sme2.5_00375.1_g00002.1, Sme2.5_00376.1_g00012.1, Sme2.5_00378.1_g00014.1, Sme2.5_00386.1_g00014.1, Sme2.5_00389.1_g00015.1, Sme2.5_00389.1_g00017.1, Sme2.5_00390.1_g00015.1, Sme2.5_00395.1_g00013.1, Sme2.5_00397.1_g00014.1, Sme2.5_00397.1_g00015.1, Sme2.5_00411.1_g00008.1, Sme2.5_00414.1_g00002.1, Sme2.5_00416.1_g00005.1, Sme2.5_00417.1_g00007.1, Sme2.5_00418.1_g00001.1, Sme2.5_00422.1_g00029.1, Sme2.5_00433.1_g00008.1, Sme2.5_00438.1_g00013.1,
Sme2.5_00448.1_g00007.1, Sme2.5_00449.1_g00012.1, Sme2.5_00451.1_g00007.1, Sme2.5_00457.1_g00007.1, Sme2.5_00464.1_g00013.1, Sme2.5_00473.1_g00002.1, Sme2.5_00474.1_g00005.1, Sme2.5_00474.1_g00017.1, Sme2.5_00483.1_g00021.1, Sme2.5_00488.1_g00004.1, Sme2.5_00491.1_g00004.1, Sme2.5_00491.1_g00015.1, Sme2.5_00500.1_g00002.1, Sme2.5_00500.1_g00005.1, Sme2.5_00504.1_g00010.1, Sme2.5_00510.1_g00003.1, Sme2.5_00510.1_g00006.1, Sme2.5_00513.1_g00003.1, Sme2.5_00517.1_g00006.1, Sme2.5_00522.1_g00011.1, Sme2.5_00523.1_g00004.1, Sme2.5_00525.1_g00003.1, Sme2.5_00528.1_g00008.1, Sme2.5_00529.1_g00002.1, Sme2.5_00531.1_g00011.1,
Sme2.5_00533.1_g00019.1, Sme2.5_00535.1_g00010.1, Sme2.5_00539.1_g00001.1, Sme2.5_00544.1_g00006.1, Sme2.5_00549.1_g00016.1, Sme2.5_00558.1_g00006.1, Sme2.5_00559.1_g00007.1, Sme2.5_00563.1_g00010.1, Sme2.5_00563.1_g00019.1, Sme2.5_00567.1_g00007.1, Sme2.5_00576.1_g00004.1, Sme2.5_00583.1_g00008.1, Sme2.5_00587.1_g00007.1, Sme2.5_00591.1_g00008.1, Sme2.5_00593.1_g00007.1, Sme2.5_00595.1_g00005.1, Sme2.5_00604.1_g00010.1, Sme2.5_00605.1_g00009.1, Sme2.5_00605.1_g00013.1, Sme2.5_00613.1_g00014.1, Sme2.5_00613.1_g00015.1, Sme2.5_00615.1_g00010.1, Sme2.5_00618.1_g00009.1, Sme2.5_00629.1_g00004.1, Sme2.5_00629.1_g00010.1,
Sme2.5_00649.1_g00002.1, Sme2.5_00651.1_g00001.1, Sme2.5_00652.1_g00015.1, Sme2.5_00653.1_g00002.1, Sme2.5_00653.1_g00003.1, Sme2.5_00653.1_g00022.1, Sme2.5_00653.1_g00023.1, Sme2.5_00662.1_g00005.1, Sme2.5_00663.1_g00008.1, Sme2.5_00667.1_g00010.1, Sme2.5_00669.1_g00011.1, Sme2.5_00682.1_g00020.1, Sme2.5_00702.1_g00008.1, Sme2.5_00709.1_g00010.1, Sme2.5_00714.1_g00011.1, Sme2.5_00724.1_g00008.1, Sme2.5_00725.1_g00012.1, Sme2.5_00736.1_g00010.1, Sme2.5_00739.1_g00014.1, Sme2.5_00743.1_g00003.1, Sme2.5_00743.1_g00009.1, Sme2.5_00747.1_g00014.1, Sme2.5_00748.1_g00014.1, Sme2.5_00751.1_g00010.1, Sme2.5_00753.1_g00011.1,
Sme2.5_00754.1_g00012.1, Sme2.5_00763.1_g00014.1, Sme2.5_00766.1_g00008.1, Sme2.5_00782.1_g00019.1, Sme2.5_00788.1_g00003.1, Sme2.5_00793.1_g00001.1, Sme2.5_00798.1_g00013.1, Sme2.5_00804.1_g00003.1, Sme2.5_00805.1_g00005.1, Sme2.5_00807.1_g00002.1, Sme2.5_00828.1_g00002.1, Sme2.5_00828.1_g00011.1, Sme2.5_00829.1_g00016.1, Sme2.5_00829.1_g00020.1, Sme2.5_00839.1_g00013.1, Sme2.5_00841.1_g00002.1, Sme2.5_00845.1_g00005.1, Sme2.5_00852.1_g00006.1, Sme2.5_00857.1_g00027.1, Sme2.5_00858.1_g00003.1, Sme2.5_00861.1_g00015.1, Sme2.5_00864.1_g00008.1, Sme2.5_00880.1_g00004.1, Sme2.5_00885.1_g00006.1, Sme2.5_00888.1_g00004.1,
Sme2.5_00892.1_g00001.1, Sme2.5_00892.1_g00010.1, Sme2.5_00893.1_g00009.1, Sme2.5_00894.1_g00005.1, Sme2.5_00900.1_g00006.1, Sme2.5_00902.1_g00002.1, Sme2.5_00907.1_g00015.1, Sme2.5_00913.1_g00003.1, Sme2.5_00926.1_g00004.1, Sme2.5_00928.1_g00008.1, Sme2.5_00930.1_g00003.1, Sme2.5_00932.1_g00001.1, Sme2.5_00937.1_g00005.1, Sme2.5_00937.1_g00015.1, Sme2.5_00943.1_g00009.1, Sme2.5_00943.1_g00010.1, Sme2.5_00945.1_g00008.1, Sme2.5_00950.1_g00012.1, Sme2.5_00954.1_g00009.1, Sme2.5_00955.1_g00007.1, Sme2.5_00959.1_g00010.1, Sme2.5_00961.1_g00011.1, Sme2.5_00963.1_g00001.1, Sme2.5_00968.1_g00008.1, Sme2.5_00976.1_g00007.1,
Sme2.5_00976.1_g00013.1, Sme2.5_00980.1_g00003.1, Sme2.5_00981.1_g00006.1, Sme2.5_00982.1_g00001.1, Sme2.5_00987.1_g00013.1, Sme2.5_00993.1_g00001.1, Sme2.5_00995.1_g00011.1, Sme2.5_00999.1_g00008.1, Sme2.5_01009.1_g00008.1, Sme2.5_01012.1_g00006.1, Sme2.5_01015.1_g00008.1, Sme2.5_01025.1_g00001.1, Sme2.5_01027.1_g00003.1, Sme2.5_01029.1_g00004.1, Sme2.5_01034.1_g00006.1, Sme2.5_01040.1_g00002.1, Sme2.5_01044.1_g00003.1, Sme2.5_01054.1_g00006.1, Sme2.5_01054.1_g00007.1, Sme2.5_01057.1_g00005.1, Sme2.5_01060.1_g00010.1, Sme2.5_01064.1_g00010.1, Sme2.5_01084.1_g00011.1, Sme2.5_01087.1_g00009.1, Sme2.5_01095.1_g00002.1,
Sme2.5_01111.1_g00013.1, Sme2.5_01112.1_g00007.1, Sme2.5_01112.1_g00008.1, Sme2.5_01113.1_g00012.1, Sme2.5_01116.1_g00001.1, Sme2.5_01120.1_g00004.1, Sme2.5_01120.1_g00013.1, Sme2.5_01121.1_g00005.1, Sme2.5_01133.1_g00008.1, Sme2.5_01143.1_g00002.1, Sme2.5_01143.1_g00009.1, Sme2.5_01148.1_g00004.1, Sme2.5_01155.1_g00001.1, Sme2.5_01162.1_g00007.1, Sme2.5_01170.1_g00012.1, Sme2.5_01173.1_g00012.1, Sme2.5_01175.1_g00009.1, Sme2.5_01179.1_g00001.1, Sme2.5_01188.1_g00009.1, Sme2.5_01191.1_g00004.1, Sme2.5_01194.1_g00002.1, Sme2.5_01194.1_g00004.1, Sme2.5_01196.1_g00009.1, Sme2.5_01200.1_g00010.1, Sme2.5_01206.1_g00007.1,
Sme2.5_01211.1_g00004.1, Sme2.5_01212.1_g00004.1, Sme2.5_01225.1_g00004.1, Sme2.5_01228.1_g00011.1, Sme2.5_01231.1_g00008.1, Sme2.5_01244.1_g00008.1, Sme2.5_01295.1_g00001.1, Sme2.5_01304.1_g00003.1, Sme2.5_01320.1_g00010.1, Sme2.5_01333.1_g00014.1, Sme2.5_01334.1_g00003.1, Sme2.5_01340.1_g00003.1, Sme2.5_01340.1_g00009.1, Sme2.5_01340.1_g00011.1, Sme2.5_01344.1_g00007.1, Sme2.5_01344.1_g00008.1, Sme2.5_01366.1_g00002.1, Sme2.5_01371.1_g00006.1, Sme2.5_01374.1_g00007.1, Sme2.5_01376.1_g00012.1, Sme2.5_01394.1_g00001.1, Sme2.5_01394.1_g00002.1, Sme2.5_01396.1_g00011.1, Sme2.5_01402.1_g00009.1, Sme2.5_01408.1_g00008.1,
Sme2.5_01412.1_g00005.1, Sme2.5_01418.1_g00003.1, Sme2.5_01421.1_g00008.1, Sme2.5_01422.1_g00009.1, Sme2.5_01422.1_g00010.1, Sme2.5_01428.1_g00011.1, Sme2.5_01428.1_g00012.1, Sme2.5_01454.1_g00009.1, Sme2.5_01459.1_g00002.1, Sme2.5_01462.1_g00003.1, Sme2.5_01462.1_g00004.1, Sme2.5_01463.1_g00007.1, Sme2.5_01465.1_g00006.1, Sme2.5_01466.1_g00007.1, Sme2.5_01468.1_g00012.1, Sme2.5_01473.1_g00008.1, Sme2.5_01479.1_g00006.1, Sme2.5_01492.1_g00005.1, Sme2.5_01497.1_g00010.1, Sme2.5_01502.1_g00004.1, Sme2.5_01507.1_g00003.1, Sme2.5_01524.1_g00010.1, Sme2.5_01528.1_g00014.1, Sme2.5_01535.1_g00014.1, Sme2.5_01536.1_g00002.1,
Sme2.5_01536.1_g00009.1, Sme2.5_01539.1_g00009.1, Sme2.5_01546.1_g00003.1, Sme2.5_01551.1_g00005.1, Sme2.5_01560.1_g00006.1, Sme2.5_01563.1_g00005.1, Sme2.5_01566.1_g00001.1, Sme2.5_01599.1_g00002.1, Sme2.5_01599.1_g00003.1, Sme2.5_01603.1_g00002.1, Sme2.5_01604.1_g00005.1, Sme2.5_01606.1_g00007.1, Sme2.5_01613.1_g00002.1, Sme2.5_01616.1_g00005.1, Sme2.5_01620.1_g00008.1, Sme2.5_01623.1_g00002.1, Sme2.5_01630.1_g00008.1, Sme2.5_01630.1_g00009.1, Sme2.5_01645.1_g00004.1, Sme2.5_01649.1_g00008.1, Sme2.5_01653.1_g00004.1, Sme2.5_01653.1_g00010.1, Sme2.5_01657.1_g00005.1, Sme2.5_01660.1_g00001.1, Sme2.5_01660.1_g00009.1,
Sme2.5_01667.1_g00009.1, Sme2.5_01668.1_g00011.1, Sme2.5_01669.1_g00001.1, Sme2.5_01674.1_g00007.1, Sme2.5_01676.1_g00003.1, Sme2.5_01681.1_g00001.1, Sme2.5_01684.1_g00003.1, Sme2.5_01686.1_g00002.1, Sme2.5_01704.1_g00004.1, Sme2.5_01706.1_g00005.1, Sme2.5_01712.1_g00007.1, Sme2.5_01717.1_g00005.1, Sme2.5_01738.1_g00008.1, Sme2.5_01741.1_g00020.1, Sme2.5_01741.1_g00021.1, Sme2.5_01747.1_g00002.1, Sme2.5_01757.1_g00009.1, Sme2.5_01759.1_g00005.1, Sme2.5_01760.1_g00001.1, Sme2.5_01770.1_g00002.1, Sme2.5_01773.1_g00003.1, Sme2.5_01775.1_g00012.1, Sme2.5_01779.1_g00010.1, Sme2.5_01783.1_g00006.1, Sme2.5_01783.1_g00009.1,
Sme2.5_01785.1_g00002.1, Sme2.5_01791.1_g00007.1, Sme2.5_01799.1_g00006.1, Sme2.5_01810.1_g00004.1, Sme2.5_01813.1_g00002.1, Sme2.5_01826.1_g00007.1, Sme2.5_01851.1_g00010.1, Sme2.5_01865.1_g00006.1, Sme2.5_01872.1_g00006.1, Sme2.5_01876.1_g00009.1, Sme2.5_01889.1_g00004.1, Sme2.5_01897.1_g00003.1, Sme2.5_01897.1_g00004.1, Sme2.5_01907.1_g00012.1, Sme2.5_01913.1_g00007.1, Sme2.5_01943.1_g00016.1, Sme2.5_01946.1_g00003.1, Sme2.5_01959.1_g00004.1, Sme2.5_01960.1_g00009.1, Sme2.5_01976.1_g00008.1, Sme2.5_01982.1_g00002.1, Sme2.5_01984.1_g00001.1, Sme2.5_01998.1_g00004.1, Sme2.5_02000.1_g00009.1, Sme2.5_02002.1_g00001.1,
Sme2.5_02006.1_g00004.1, Sme2.5_02006.1_g00005.1, Sme2.5_02024.1_g00003.1, Sme2.5_02025.1_g00008.1, Sme2.5_02026.1_g00005.1, Sme2.5_02027.1_g00008.1, Sme2.5_02028.1_g00001.1, Sme2.5_02028.1_g00009.1, Sme2.5_02028.1_g00012.1, Sme2.5_02032.1_g00007.1, Sme2.5_02040.1_g00012.1, Sme2.5_02042.1_g00004.1, Sme2.5_02047.1_g00008.1, Sme2.5_02058.1_g00003.1, Sme2.5_02058.1_g00004.1, Sme2.5_02061.1_g00001.1, Sme2.5_02074.1_g00010.1, Sme2.5_02080.1_g00003.1, Sme2.5_02081.1_g00006.1, Sme2.5_02081.1_g00012.1, Sme2.5_02082.1_g00002.1, Sme2.5_02089.1_g00008.1, Sme2.5_02098.1_g00004.1, Sme2.5_02111.1_g00005.1, Sme2.5_02116.1_g00006.1,
Sme2.5_02118.1_g00008.1, Sme2.5_02128.1_g00006.1, Sme2.5_02139.1_g00001.1, Sme2.5_02139.1_g00004.1, Sme2.5_02147.1_g00001.1, Sme2.5_02159.1_g00011.1, Sme2.5_02173.1_g00005.1, Sme2.5_02177.1_g00001.1, Sme2.5_02187.1_g00002.1, Sme2.5_02199.1_g00009.1, Sme2.5_02214.1_g00002.1, Sme2.5_02220.1_g00004.1, Sme2.5_02223.1_g00002.1, Sme2.5_02229.1_g00012.1, Sme2.5_02230.1_g00006.1, Sme2.5_02236.1_g00001.1, Sme2.5_02245.1_g00002.1, Sme2.5_02246.1_g00002.1, Sme2.5_02247.1_g00009.1, Sme2.5_02268.1_g00010.1, Sme2.5_02274.1_g00006.1, Sme2.5_02287.1_g00003.1, Sme2.5_02289.1_g00005.1, Sme2.5_02310.1_g00004.1, Sme2.5_02320.1_g00008.1,
Sme2.5_02334.1_g00002.1, Sme2.5_02334.1_g00009.1, Sme2.5_02360.1_g00006.1, Sme2.5_02364.1_g00003.1, Sme2.5_02364.1_g00004.1, Sme2.5_02378.1_g00008.1, Sme2.5_02381.1_g00002.1, Sme2.5_02390.1_g00005.1, Sme2.5_02407.1_g00003.1, Sme2.5_02418.1_g00009.1, Sme2.5_02421.1_g00006.1, Sme2.5_02432.1_g00005.1, Sme2.5_02470.1_g00002.1, Sme2.5_02472.1_g00001.1, Sme2.5_02475.1_g00008.1, Sme2.5_02489.1_g00004.1, Sme2.5_02498.1_g00002.1, Sme2.5_02530.1_g00003.1, Sme2.5_02531.1_g00001.1, Sme2.5_02535.1_g00002.1, Sme2.5_02546.1_g00003.1, Sme2.5_02550.1_g00003.1, Sme2.5_02593.1_g00004.1, Sme2.5_02594.1_g00001.1, Sme2.5_02613.1_g00006.1,
Sme2.5_02616.1_g00004.1, Sme2.5_02622.1_g00008.1, Sme2.5_02641.1_g00004.1, Sme2.5_02647.1_g00001.1, Sme2.5_02660.1_g00003.1, Sme2.5_02664.1_g00007.1, Sme2.5_02672.1_g00003.1, Sme2.5_02694.1_g00007.1, Sme2.5_02701.1_g00006.1, Sme2.5_02703.1_g00001.1, Sme2.5_02703.1_g00002.1, Sme2.5_02723.1_g00004.1, Sme2.5_02742.1_g00004.1, Sme2.5_02745.1_g00001.1, Sme2.5_02751.1_g00003.1, Sme2.5_02754.1_g00014.1, Sme2.5_02779.1_g00009.1, Sme2.5_02784.1_g00005.1, Sme2.5_02798.1_g00002.1, Sme2.5_02807.1_g00003.1, Sme2.5_02811.1_g00009.1, Sme2.5_02817.1_g00003.1, Sme2.5_02822.1_g00006.1, Sme2.5_02827.1_g00003.1, Sme2.5_02828.1_g00002.1,
Sme2.5_02832.1_g00005.1, Sme2.5_02841.1_g00005.1, Sme2.5_02856.1_g00009.1, Sme2.5_02883.1_g00007.1, Sme2.5_02885.1_g00005.1, Sme2.5_02885.1_g00006.1, Sme2.5_02893.1_g00003.1, Sme2.5_02894.1_g00002.1, Sme2.5_02902.1_g00002.1, Sme2.5_02927.1_g00012.1, Sme2.5_02938.1_g00006.1, Sme2.5_02939.1_g00002.1, Sme2.5_02940.1_g00001.1, Sme2.5_02942.1_g00004.1, Sme2.5_02959.1_g00005.1, Sme2.5_02960.1_g00010.1, Sme2.5_02962.1_g00001.1, Sme2.5_02968.1_g00001.1, Sme2.5_02982.1_g00002.1, Sme2.5_02982.1_g00006.1, Sme2.5_02985.1_g00003.1, Sme2.5_03003.1_g00007.1, Sme2.5_03005.1_g00002.1, Sme2.5_03006.1_g00004.1, Sme2.5_03010.1_g00004.1,
Sme2.5_03011.1_g00001.1, Sme2.5_03014.1_g00007.1, Sme2.5_03015.1_g00006.1, Sme2.5_03025.1_g00009.1, Sme2.5_03027.1_g00005.1, Sme2.5_03037.1_g00008.1, Sme2.5_03039.1_g00007.1, Sme2.5_03050.1_g00004.1, Sme2.5_03056.1_g00001.1, Sme2.5_03061.1_g00007.1, Sme2.5_03062.1_g00002.1, Sme2.5_03071.1_g00005.1, Sme2.5_03071.1_g00006.1, Sme2.5_03077.1_g00002.1, Sme2.5_03079.1_g00004.1, Sme2.5_03088.1_g00007.1, Sme2.5_03091.1_g00002.1, Sme2.5_03092.1_g00007.1, Sme2.5_03101.1_g00007.1, Sme2.5_03104.1_g00001.1, Sme2.5_03113.1_g00005.1, Sme2.5_03118.1_g00008.1, Sme2.5_03120.1_g00005.1, Sme2.5_03123.1_g00001.1, Sme2.5_03126.1_g00002.1,
Sme2.5_03126.1_g00007.1, Sme2.5_03129.1_g00001.1, Sme2.5_03129.1_g00009.1, Sme2.5_03130.1_g00007.1, Sme2.5_03131.1_g00001.1, Sme2.5_03131.1_g00004.1, Sme2.5_03136.1_g00006.1, Sme2.5_03152.1_g00001.1, Sme2.5_03164.1_g00004.1, Sme2.5_03182.1_g00007.1, Sme2.5_03198.1_g00002.1, Sme2.5_03201.1_g00003.1, Sme2.5_03214.1_g00015.1, Sme2.5_03215.1_g00001.1, Sme2.5_03218.1_g00003.1, Sme2.5_03220.1_g00007.1, Sme2.5_03221.1_g00005.1, Sme2.5_03243.1_g00003.1, Sme2.5_03250.1_g00002.1, Sme2.5_03258.1_g00006.1, Sme2.5_03269.1_g00002.1, Sme2.5_03284.1_g00005.1, Sme2.5_03289.1_g00004.1, Sme2.5_03302.1_g00004.1, Sme2.5_03314.1_g00018.1

Regulon: Sme2.5_02389.1_g00002.1 targets
